Organism: Fundicoccus culcitae DM20194951, genome GCF_024661895.1 (Bacilli); 1 of 25 orthologous groups of one pathway present.

- TssA, Type VI secretion system cap component TssA/VasJ/EvfE, contains ImpA_N domain (COG3515): NRE15_RS05545 (WP_313794602.1, 1398 aa)
Not found in this genome: TssB (COG3516), TssC (COG3517), TssD (COG3157), TssE (COG3518), TssF (COG3519), TssG (COG3520), TssI (COG3501), TssJ (COG3521), TssK (COG3522), TssL (COG3455), TssM (COG3523), TssN (COG6047), TssO (COG6048), Fha1 (COG3456), PAAR (COG4104), TagF (COG3913), TagJ (COG4455), TagO (COG6040), Tai4 (COG6045), Tsi6 (COG6042), Tsi6 (COG6043), TsiV (COG6046), Tae4 (COG6044), VasL (COG6041)

Pathway or system: Type VI secretion system.
